Pathway: Homologous recombination - Sutterella wadsworthensis
KEGG pathway sws03440
Organism: Sutterella wadsworthensis (Prokaryotes > Bacteria > Betaproteobacteria > Sutterella)
Genes are placed on KEGG's reference pathway by orthology. The organism may not use every step.
Class: Genetic Information Processing > Replication and repair

[Genes]
  recJ (I6J16_00115): single-stranded-DNA-specific exonuclease RecJ [K07462; EC 3.1.-.-]
  I6J16_11300: single-stranded DNA-binding protein [K03111]
  recO (I6J16_01020): DNA repair protein RecO [K03584]
  recR (I6J16_12220): recombination protein RecR [K06187]
  recA (I6J16_11650): recombinase RecA [K03553]
  polA (I6J16_07020): DNA polymerase I [K02335; EC 2.7.7.7]
  ruvA (I6J16_09165): Holliday junction branch migration protein RuvA [K03550]
  ruvB (I6J16_09170): Holliday junction branch migration DNA helicase RuvB [K03551; EC 5.6.2.4]
  ruvC (I6J16_09160): crossover junction endodeoxyribonuclease RuvC [K01159; EC 3.1.21.10]
  I6J16_04210: putative DNA binding domain-containing protein [K03655; EC 5.6.2.4]
  recG (I6J16_00900): ATP-dependent DNA helicase RecG [K03655; EC 5.6.2.4]
  I6J16_00740: UvrD-helicase domain-containing protein [K03582; EC 3.1.11.5]
  I6J16_00735: exodeoxyribonuclease V subunit gamma [K03583; EC 3.1.11.5]
  I6J16_00745: AAA family ATPase [K03581; EC 3.1.11.5]
  dnaE (I6J16_08755): DNA polymerase III subunit alpha [K02337; EC 2.7.7.7]
  I6J16_10550: DNA polymerase III subunit beta [K02338; EC 2.7.7.7]
  dnaX (I6J16_12200): DNA polymerase III subunit gamma/tau [K02343; EC 2.7.7.7]
  holA (I6J16_07475): DNA polymerase III subunit delta [K02340; EC 2.7.7.7]
  I6J16_02720: DNA polymerase III subunit delta [K02341; EC 2.7.7.7]
  dnaQ (I6J16_01125): DNA polymerase III subunit epsilon [K02342; EC 2.7.7.7]
  I6J16_08715: DNA polymerase III subunit chi [K02339; EC 2.7.7.7]
  priA (I6J16_10435): primosomal protein N' [K04066; EC 5.6.2.4]
  priB (I6J16_00710): primosomal replication protein N [K02686]
